# O-Antigen nucleotide sugar biosynthesis - Chondrocystis sp. NIES-4102
KEGG pathway chon00541
Organism: Chondrocystis sp. NIES-4102 (Prokaryotes > Bacteria > Cyanobacteriota > Chondrocystis)
Derived from the reference map by orthology, which does not show that the pathway is active here.
Class: Metabolism > Glycan biosynthesis and metabolism

## dTDP-L-Rha biosynthesis, Glc-1P => dTDP-L-Rha (module M00793, complete in this genome)
1. D-Glucose 1-phosphate => dTDP-glucose. dTTP + D-Glucose 1-phosphate <=> Diphosphate + dTDP-glucose (R02328, EC 2.7.7.24). Catalysed by glucose-1-phosphate thymidylyltransferase: NIES4102_30040.
2. dTDP-glucose => dTDP-4-oxo-6-deoxy-D-glucose. dTDP-glucose <=> dTDP-4-oxo-6-deoxy-D-glucose + H2O (R06513, EC 4.2.1.46). Catalysed by dTDP-glucose 4,6-dehydratase: rfbB (NIES4102_30030).
3. dTDP-4-oxo-6-deoxy-D-glucose <=> dTDP-4-dehydro-beta-L-rhamnose (R06514, EC 5.1.3.13). Catalysed by dTDP-4-dehydrorhamnose 3,5-epimerase: rfbC (NIES4102_30060).
4. dTDP-4-dehydro-beta-L-rhamnose => dTDP-L-rhamnose. dTDP-L-rhamnose + NADP+ <=> dTDP-4-dehydro-beta-L-rhamnose + NADPH + H+ (R02777, EC 1.1.1.133). Catalysed by dTDP-4-dehydrorhamnose reductase: NIES4102_05150, rfbD (NIES4102_30050).

## GDP-L-Fuc biosynthesis, GDP-Man => GDP-L-Fuc (module M01016, complete in this genome)
1. GDP-mannose => GDP-4-dehydro-6-deoxy-D-mannose. GDP-mannose <=> GDP-4-dehydro-6-deoxy-D-mannose + H2O (R00888, EC 4.2.1.47). Catalysed by GDPmannose 4,6-dehydratase: NIES4102_00420.
2. GDP-4-dehydro-6-deoxy-D-mannose => GDP-L-fucose. GDP-L-fucose + NADP+ <=> GDP-4-dehydro-6-deoxy-D-mannose + NADPH + H+ (R05692, EC 1.1.1.271). Catalysed by GDP-L-fucose synthase: wcaG_1 (NIES4102_00430).

## Further reactions
UDP-glucose => UDP-glucuronate. UDP-glucose + H2O + 2 NAD+ <=> UDP-glucuronate + 2 NADH + 2 H+ (R00286, EC 1.1.1.22). Catalysed by UDPglucose 6-dehydrogenase: NIES4102_20350.
D-Glucose 1-phosphate <=> CDP-glucose. CTP + D-Glucose 1-phosphate <=> Diphosphate + CDP-glucose (R00956, EC 2.7.7.33). Catalysed by glucose-1-phosphate cytidylyltransferase: NIES4102_30610.
CDP-3,6-dideoxy-D-glucose <=> CDP-3,6-dideoxy-D-mannose (R04266, EC 5.1.3.10). Catalysed by CDP-paratose 2-epimerase: NIES4102_32980, NIES4102_38220.
UDP-N-acetyl-alpha-D-glucosamine <=> UDP-N-acetyl-D-mannosamine (R00420, EC 5.1.3.14). Catalysed by UDP-N-acetylglucosamine 2-epimerase (non-hydrolysing): NIES4102_22000.
D-Mannose 1-phosphate <=> GDP-mannose. GTP + D-Mannose 1-phosphate <=> Diphosphate + GDP-mannose (R00885, EC 2.7.7.13). Catalysed by mannose-1-phosphate guanylyltransferase: NIES4102_31200; mannose-1-phosphate guanylyltransferase / phosphomannomutase: NIES4102_19620.
D-Glucose 1-phosphate <=> UDP-glucose. UTP + D-Glucose 1-phosphate <=> Diphosphate + UDP-glucose (R00289, EC 2.7.7.9). Catalysed by UTP--glucose-1-phosphate uridylyltransferase: NIES4102_38440; UTP---glucose-1-phosphate uridylyltransferase: NIES4102_28870.
N-Acetyl-alpha-D-glucosamine 1-phosphate => UDP-N-acetyl-alpha-D-glucosamine. UTP + N-Acetyl-alpha-D-glucosamine 1-phosphate <=> Diphosphate + UDP-N-acetyl-alpha-D-glucosamine (R00416, EC 2.7.7.23). Catalysed by bifunctional UDP-N-acetylglucosamine pyrophosphorylase / glucosamine-1-phosphate N-acetyltransferase: glmU (NIES4102_00040).

## Modules complete in this genome
dTDP-L-Rha biosynthesis, Glc-1P => dTDP-L-Rha (M00793)
GDP-L-Fuc biosynthesis, GDP-Man => GDP-L-Fuc (M01016)
